L-homocysteine biosynthesis in Thermoflavifilum aggregans

Class: Amino-acid biosynthesis. Proteins placed by automatic annotation (unreviewed entries).

Sub-pathway: L-homocysteine from S-adenosyl-L-homocysteine
Step 1 of 1: adenosylhomocysteinase (EC 3.13.2.1). Genes: ahcY (BXY57_2155, A0A2M9CXI5)
  S-adenosyl-L-homocysteine + H2O = L-homocysteine + adenosine [RHEA:21708]
